Reactions with no subsystem in Collinsella aerofaciens ERR2230087
Subsystem of AGORA2 Collinsella aerofaciens ERR2230087, a genome-scale metabolic model of Collinsella aerofaciens ERR2230087, version 2.01. It holds 5 reactions and 6 genes.

1. ATP synthase (four protons for one ATP), EC 3.6.3.14
   ADP [cytosol] + 4 H+ [extracellular space] + phosphate [cytosol] → ATP [cytosol] + H2O [cytosol] + 3 H+ [cytosol]
   Genes: ERR2230087.contigs.RAST.CDS.639 and ERR2230087.contigs.RAST.CDS.638 and unknown gene and ERR2230087.contigs.RAST.CDS.641 and unknown gene and ERR2230087.contigs.RAST.CDS.640 and ERR2230087.contigs.RAST.CDS.642 and unknown genes

2. frdo, EC 1.18.1.2
   Reduced ferredoxin + NADP+ → Oxidized ferredoxin + H+ + NADPH  (cytosol)

3. hydrogen:ferredoxin oxidoreductase, EC 1.12.7.2
   Reduced ferredoxin → Oxidized ferredoxin + Hydrogen  (cytosol)

4. Nitrate reductase (Ubiquinol-8), EC 1.7.99.4
   2 H+ [cytosol] + Nitrate [cytosol] + Ubiquinol-8 [cytosol] → H2O [cytosol] + 2 H+ [extracellular space] + Nitrite [cytosol] + Ubiquinone-8 [cytosol]
   Genes: ERR2230087.contigs.RAST.CDS.1489 and unknown genes

5. bio1
   0.0030965 10-Formyltetrahydrofolate + 0.0030965 2-Demethylmenaquinone 8 + 0.0030965 5-Methyltetrahydrofolate + 0.0030965 acyl carrier protein + 0.025011 Peptidoglycan polymer (n subunits) + 0.0030965 Adenosylcobalamin + 0.42793 L-alanine + 0.0030965 S-Adenosyl-L-methionine + 0.2467 L-arginine + 0.20083 L-asparagine + 0.20083 L-aspartate + 40.1102 ATP + 0.0030965 calcium(2+) + 0.0030965 Chloride + 0.010648 cardiolipin (tetraoctadecanoyl, n-C18:0) + 0.010648 cardiolipin (14-methyl-hexadecanoyl, anteiso-C17) + 0.010648 cardiolipin (15-methyl-hexadecanoyl, iso-C17) + 0.0030965 CoA + 0.0030965 Co2+ + 0.084104 CTP + 0.0030965 Cu2+ + 0.076147 L-cysteine + 0.012803 dATP + 0.019235 dCTP + 0.019235 dGTP + DNA replication + 0.012803 dTTP + 0.0030965 FAD + 0.0030965 Fe2+ + 0.0030965 Fe3+ + 0.21909 L-glutamine + 0.21909 L-glutamate + 0.50987 Glycine + 0.001806 glycerol teichoic acid (n=45), linked, unsubstituted + 0.001806 glycerol teichoic acid (n=45), linked, D-ala substituted + 0.001806 glycerol teichoic acid (n=45), linked, glucose substituted + 0.0030965 Reduced glutathione + 0.13541 GTP + 35.5403 H2O + 0.079264 L-histidine + 0.2418 L-isoleucine + 0.0030965 potassium + 0.37539 L-leucine + 0.28544 L-lysine + 0.1278 L-methionine + 0.0030965 magnesium + 0.0030965 Mn2+ + 0.0030965 Menaquinone 8 + 0.0030965 NAD+ + 0.0030965 NADP+ + 0.010648 phosphatidylethanolamine (dioctadecanoyl, n-C18:0) + 0.010648 Phosphatidylethanolamine (14-methyl-hexadecanoyl, anteiso-C17) + 0.010648 Phosphatidylethanolamine (15-methyl-hexadecanoyl, iso-C17) + 0.010648 Phosphatidylglycerol (dioctadecanoyl, n-C18:0) + 0.010648 Phosphatidylglycerol (14-methyl-hexadecanoyl, anteiso-C17) + 0.010648 Phosphatidylglycerol (15-methyl-hexadecanoyl, iso-C17) + 0.15452 L-phenylalanine + 0.0030965 Protoheme + 0.18435 L-proline + Protein biosynthesis + 0.0030965 Putrescine + 0.0030965 Pyridoxal 5-phosphate + 0.0030965 Ubiquinone-8 + 0.0030965 Riboflavin + RNA transcription + 0.17946 L-serine + 0.0030965 Siroheme + 0.0030965 sulfate + 0.0030965 Spermidine + 0.001885 minor teichoic acid (acetylgalactosamine glucose phosphate, n=30) + 0.0030965 5,6,7,8-Tetrahydrofolate + 0.0030965 Thiamine diphosphate + 0.21107 L-threonine + 0.047202 L-tryptophan + 0.12068 L-tyrosine + 0.025011 Undecaprenyl diphosphate + 0.090832 UTP + 0.35223 L-valine + 0.0030965 Zinc → 0.025011 Peptidoglycan polymer (n-1 subunits) + 40 ADP + 0.0030965 apoprotein + Produced biomass + 0.0030965 Cobinamide + 0.0030965 5,6-Dimethylbenzimidazole + 40 H+ + 39.9969 phosphate + 0.48459 Diphosphate  (cytosol)